Polypeptide chain elongation in Agathobacter ruminis

Class: Protein biosynthesis. Proteins placed by automatic annotation (unreviewed entries).

Other members. Genes: efp (CSX02_00025, A0A2G3E6V5)
